Organism: Kocuria soli. Proteins placed by automatic annotation (unreviewed entries).

Sub-pathway: 2-hydroxy-3-oxobutyl phosphate from D-ribulose 5-phosphate
Step 1 of 1: 3,4-dihydroxy-2-butanone-4-phosphate synthase (EC 4.1.99.12); GTP cyclohydrolase II (EC 3.5.4.25). Genes: ribB (EDL96_04915, A0A3N3ZR16)
  D-ribulose 5-phosphate = (2S)-2-hydroxy-3-oxobutyl phosphate + formate + H(+) [RHEA:18457]
  GTP + 4 H2O = 2,5-diamino-6-hydroxy-4-(5-phosphoribosylamino)-pyrimidine + formate + 2 phosphate + 3 H(+) [RHEA:23704]

Sub-pathway: 5-amino-6-(D-ribitylamino)uracil from GTP
Step 2 of 4: diaminohydroxyphosphoribosylaminopyrimidine deaminase (EC 3.5.4.26); 5-amino-6-(5-phosphoribosylamino)uracil reductase (EC 1.1.1.193). Genes: ribD (EDL96_04905, A0A3N4A4W2)
  2,5-diamino-6-hydroxy-4-(5-phosphoribosylamino)-pyrimidine + H2O + H(+) = 5-amino-6-(5-phospho-D-ribosylamino)uracil + NH4(+) [RHEA:21868]
  5-amino-6-(5-phospho-D-ribitylamino)uracil + NADP(+) = 5-amino-6-(5-phospho-D-ribosylamino)uracil + NADPH + H(+) [RHEA:17845]

Sub-pathway: riboflavin from 2-hydroxy-3-oxobutyl phosphate and 5-amino-6-(D-ribitylamino)uracil
Step 1 of 2: 6,7-dimethyl-8-ribityllumazine synthase (EC 2.5.1.78). Genes: ribH (EDL96_04920, A0A3N3ZR11)
  (2S)-2-hydroxy-3-oxobutyl phosphate + 5-amino-6-(D-ribitylamino)uracil = 6,7-dimethyl-8-(1-D-ribityl)lumazine + phosphate + 2 H2O + H(+) [RHEA:26152]

Pathway: riboflavin biosynthesis (cofactor biosynthesis) in Kocuria soli.
